IMP biosynthesis via de novo pathway in Profundibacter amoris

Class: Purine metabolism. Proteins placed by automatic annotation (unreviewed entries).

Sub-pathway: IMP from 5-formamido-1-(5-phospho-D-ribosyl)imidazole-4-carboxamide
Step 1 of 1: IMP cyclohydrolase (EC 3.5.4.10); phosphoribosylaminoimidazolecarboxamide formyltransferase (EC 2.1.2.3). Genes: purH (BAR1_02275, A0A347UDD3)
  IMP + H2O = 5-formamido-1-(5-phospho-D-ribosyl)imidazole-4-carboxamide [RHEA:18445]
  (6R)-10-formyltetrahydrofolate + 5-amino-1-(5-phospho-beta-D-ribosyl)imidazole-4-carboxamide = 5-formamido-1-(5-phospho-D-ribosyl)imidazole-4-carboxamide + (6S)-5,6,7,8-tetrahydrofolate [RHEA:22192]

Sub-pathway: N(1)-(5-phospho-D-ribosyl)glycinamide from 5-phospho-alpha-D-ribose 1-diphosphate
Step 1 of 2: amidophosphoribosyltransferase (EC 2.4.2.14). Genes: purF (BAR1_05845, A0A347ULI0)
  5-phospho-beta-D-ribosylamine + L-glutamate + diphosphate = 5-phospho-alpha-D-ribose 1-diphosphate + L-glutamine + H2O [RHEA:14905]
Step 2 of 2: phosphoribosylamine--glycine ligase (EC 6.3.4.13). Genes: purD (BAR1_13715, A0A347UJ63)
  5-phospho-beta-D-ribosylamine + glycine + ATP = N(1)-(5-phospho-beta-D-ribosyl)glycinamide + ADP + phosphate + H(+) [RHEA:17453]

Sub-pathway: N(2)-formyl-N(1)-(5-phospho-D-ribosyl)glycinamide from N(1)-(5-phospho-D-ribosyl)glycinamide (10-formyl THF route)
Step 1 of 1: phosphoribosylglycinamide formyltransferase 1 (EC 2.1.2.2). Genes: purN (BAR1_06645, A0A347UFK8)
  N(1)-(5-phospho-beta-D-ribosyl)glycinamide + (6R)-10-formyltetrahydrofolate = N(2)-formyl-N(1)-(5-phospho-beta-D-ribosyl)glycinamide + (6S)-5,6,7,8-tetrahydrofolate + H(+) [RHEA:15053]

Sub-pathway: 5-amino-1-(5-phospho-D-ribosyl)imidazole from N(2)-formyl-N(1)-(5-phospho-D-ribosyl)glycinamide
Step 1 of 2: phosphoribosylformylglycinamidine synthase (EC 6.3.5.3). Genes: purS (BAR1_06695, A0A347UFL8), purL (BAR1_10025, A0A347UHA7)
  N(2)-formyl-N(1)-(5-phospho-beta-D-ribosyl)glycinamide + L-glutamine + ATP + H2O = 2-formamido-N(1)-(5-O-phospho-beta-D-ribosyl)acetamidine + L-glutamate + ADP + phosphate + H(+) [RHEA:17129]
Step 1 of 2: phosphoribosylformylglycinamidine synthase (EC 6.3.5.3); glutaminase (EC 3.5.1.2). Genes: purQ (BAR1_06700, A0A347UFL9)
  N(2)-formyl-N(1)-(5-phospho-beta-D-ribosyl)glycinamide + L-glutamine + ATP + H2O = 2-formamido-N(1)-(5-O-phospho-beta-D-ribosyl)acetamidine + L-glutamate + ADP + phosphate + H(+) [RHEA:17129]
  L-glutamine + H2O = L-glutamate + NH4(+) [RHEA:15889]
Step 2 of 2: phosphoribosylformylglycinamidine cyclo-ligase (EC 6.3.3.1). Genes: purM (BAR1_06640, A0A347UFK7)
  2-formamido-N(1)-(5-O-phospho-beta-D-ribosyl)acetamidine + ATP = 5-amino-1-(5-phospho-beta-D-ribosyl)imidazole + ADP + phosphate + H(+) [RHEA:23032]

Sub-pathway: 5-amino-1-(5-phospho-D-ribosyl)imidazole-4-carboxylate from 5-amino-1-(5-phospho-D-ribosyl)imidazole (N5-CAIR route)
Step 1 of 2: 5-(carboxyamino)imidazole ribonucleotide synthase (EC 6.3.4.18). Genes: purK (BAR1_13165, A0A347UIW0)
  5-amino-1-(5-phospho-beta-D-ribosyl)imidazole + hydrogencarbonate + ATP = 5-carboxyamino-1-(5-phospho-D-ribosyl)imidazole + ADP + phosphate + 2 H(+) [RHEA:19317]
Step 2 of 2: 5-(carboxyamino)imidazole ribonucleotide mutase (EC 5.4.99.18). Genes: purE (BAR1_13160, A0A347UIV9)
  5-carboxyamino-1-(5-phospho-D-ribosyl)imidazole + H(+) = 5-amino-1-(5-phospho-D-ribosyl)imidazole-4-carboxylate [RHEA:13193]

Sub-pathway: 5-amino-1-(5-phospho-D-ribosyl)imidazole-4-carboxamide from 5-amino-1-(5-phospho-D-ribosyl)imidazole-4-carboxylate
Step 1 of 2: phosphoribosylaminoimidazolesuccinocarboxamide synthase (EC 6.3.2.6). Genes: purC (BAR1_06690, A0A347UFL7)
  5-amino-1-(5-phospho-D-ribosyl)imidazole-4-carboxylate + L-aspartate + ATP = (2S)-2-[5-amino-1-(5-phospho-beta-D-ribosyl)imidazole-4-carboxamido]succinate + ADP + phosphate + 2 H(+) [RHEA:22628]
Step 2 of 2: adenylosuccinate lyase (EC 4.3.2.2). Genes: BAR1_06190 (A0A347UFD1)
  (2S)-2-[5-amino-1-(5-phospho-beta-D-ribosyl)imidazole-4-carboxamido]succinate = 5-amino-1-(5-phospho-beta-D-ribosyl)imidazole-4-carboxamide + fumarate [RHEA:23920]
  N(6)-(1,2-dicarboxyethyl)-AMP = fumarate + AMP [RHEA:16853]
